A KEGG organism pathway
Organism: Paenibacillus kribbensis (Prokaryotes > Bacteria > Bacilli > Paenibacillus)
Derived from the reference map by orthology, which does not show that the pathway is active here.

Reaction sequence 1:
(1) D-Ribulose 5-phosphate + Formaldehyde <=> D-arabino-Hex-3-ulose 6-phosphate (R05338, EC 4.1.2.43). Catalysed by 3-hexulose-6-phosphate synthase: B4V02_00905.
(2) D-arabino-Hex-3-ulose 6-phosphate <=> D-Fructose 6-phosphate (R05339, EC 5.3.1.27). Catalysed by 6-phospho-3-hexuloisomerase: B4V02_00900.
(3) D-Fructose 6-phosphate => D-Fructose 1,6-bisphosphate. ATP + D-Fructose 6-phosphate <=> ADP + D-Fructose 1,6-bisphosphate (R00756, EC 2.7.1.11). Catalysed by 6-phosphofructokinase 1: B4V02_16355.
(4) D-Fructose 1,6-bisphosphate <=> D-Glyceraldehyde 3-phosphate. D-Fructose 1,6-bisphosphate <=> Glycerone phosphate + D-Glyceraldehyde 3-phosphate (R01068, EC 4.1.2.13). Catalysed by fructose-bisphosphate aldolase, class II: B4V02_24565.

Reaction sequence 2:
(1) 3-Phospho-D-glycerate => 3-Phosphonooxypyruvate. 3-Phospho-D-glycerate + NAD+ <=> 3-Phosphonooxypyruvate + NADH + H+ (R01513, EC 1.1.1.95). Catalysed by D-3-phosphoglycerate dehydrogenase / 2-oxoglutarate reductase: B4V02_10340.
(2) 3-Phosphonooxypyruvate => O-Phospho-L-serine. O-Phospho-L-serine + 2-Oxoglutarate <=> 3-Phosphonooxypyruvate + L-Glutamate (R04173, EC 2.6.1.52). Catalysed by phosphoserine aminotransferase: B4V02_17535.
(3) O-Phospho-L-serine => L-Serine. O-Phospho-L-serine + H2O <=> L-Serine + Orthophosphate (R00582, EC 3.1.3.3). Catalysed by phosphoserine phosphatase: B4V02_11340.

Further reactions:
  Glycine => L-Serine. 5,10-Methylenetetrahydrofolate + Glycine + H2O <=> Tetrahydrofolate + L-Serine (R00945, EC 2.1.2.1). Catalysed by glycine hydroxymethyltransferase: B4V02_01960.
  2-Phospho-D-glycerate <=> Phosphoenolpyruvate. 2-Phospho-D-glycerate <=> Phosphoenolpyruvate + H2O (R00658, EC 4.2.1.11). Catalysed by enolase 1/2/3: B4V02_24285.
  Phosphoenolpyruvate => Oxaloacetate. Orthophosphate + Oxaloacetate <=> H2O + Phosphoenolpyruvate + CO2 (R00345, EC 4.1.1.31). Catalysed by phosphoenolpyruvate carboxylase: B4V02_03165.
  Oxaloacetate => (S)-Malate. (S)-Malate + NAD+ <=> Oxaloacetate + NADH + H+ (R00342, EC 1.1.1.37). Catalysed by malate dehydrogenase: B4V02_17015.
  Acetate <=> Acetyl phosphate. ATP + Acetate <=> ADP + Acetyl phosphate (R00315, EC 2.7.2.1). Catalysed by acetate kinase: B4V02_10730.
  Acetate <=> Acetyl-CoA. ATP + Acetate + CoA <=> AMP + Diphosphate + Acetyl-CoA (R00235, EC 6.2.1.1). Catalysed by acetyl-CoA synthetase: B4V02_09480, B4V02_13245.
  (2R)-3-Sulfolactate => 3-Sulfopyruvate. (2R)-3-Sulfolactate + NAD+ <=> 3-Sulfopyruvate + NADH + H+ (R07136, EC 1.1.1.37). Catalysed by malate dehydrogenase: B4V02_17015.
  D-Fructose 1,6-bisphosphate => D-Fructose 6-phosphate. D-Fructose 1,6-bisphosphate + H2O <=> D-Fructose 6-phosphate + Orthophosphate (R00762, EC 3.1.3.11). Catalysed by fructose-1,6-bisphosphatase II: B4V02_13775.
  L-Serine => 5,10-Methylenetetrahydromethanopterin. L-Serine + 5,6,7,8-Tetrahydromethanopterin <=> 5,10-Methylenetetrahydromethanopterin + Glycine + H2O (R09099, EC 2.1.2.1). Catalysed by glycine hydroxymethyltransferase: B4V02_01960.
  2-Phospho-D-glycerate <=> 3-Phospho-D-glycerate (R01518, EC 5.4.2.11, 5.4.2.12). Catalysed by 2,3-bisphosphoglycerate-dependent phosphoglycerate mutase: gpmA (B4V02_01010); 2,3-bisphosphoglycerate-independent phosphoglycerate mutase: B4V02_24290.
  Formate => CO2. Formate + NAD+ <=> H+ + CO2 + NADH (R00519, EC 1.17.1.9). Catalysed by formate dehydrogenase major subunit: B4V02_07945.
  CO2 => Formate. CO2 + Hydrogen <=> Formate (R12754, EC 1.17.98.5). Catalysed by formate dehydrogenase (hydrogenase) / hydrogen-dependent carbon dioxide reductase: B4V02_10905; iron hydrogenase HydA2: B4V02_10895; FeS-containing electron transfer protein: B4V02_10890, B4V02_10900.
  Acetyl-CoA => Pyruvate. 2 Reduced ferredoxin + Acetyl-CoA + CO2 + 2 H+ <=> 2 Oxidized ferredoxin + Pyruvate + CoA (R01196, EC 1.2.7.1). Catalysed by pyruvate ferredoxin oxidoreductase alpha subunit: B4V02_10260; pyruvate ferredoxin oxidoreductase gamma subunit: B4V02_10255.

Compounds on the reference map, across all species:
CO2; Pyruvate; Acetyl-CoA; Acetate; Oxaloacetate; Glycine; Glyoxylate; Formate; L-Serine; Formaldehyde; Phosphoenolpyruvate; L-Tyrosine; D-Fructose 6-phosphate; Tetrahydrofolate; Glycerone phosphate; D-Glyceraldehyde 3-phosphate; Methanol; 5,10-Methylenetetrahydrofolate; (S)-Malate; Hydroxypyruvate; Glycerone; 3-Phospho-D-glycerate; D-Ribulose 5-phosphate; Methylamine; Acetyl phosphate; D-Xylulose 5-phosphate; CO; D-Glycerate; 2-Oxoadipate; D-Fructose 1,6-bisphosphate; Tyramine; Dimethylamine; Trimethylamine; Sulfoacetaldehyde; 2-Phospho-D-glycerate; Methanofuran; Coenzyme F420; Formylmethanofuran; O-Phospho-L-serine; S-Formylglutathione; N-Methyl-L-glutamate; Reduced coenzyme F420; Trimethylamine N-oxide; 5,6,7,8-Tetrahydromethanopterin; 5-Formyl-5,6,7,8-tetrahydromethanopterin; Methane; 3-Phosphonooxypyruvate; Coenzyme M; 2-(Methylthio)ethanesulfonate; 5,10-Methenyltetrahydromethanopterin; L-Malyl-CoA; 5,10-Methylenetetrahydromethanopterin; 5-Methyl-5,6,7,8-tetrahydromethanopterin; Coenzyme B; 5-Amino-6-(1-D-ribitylamino)uracil; Coenzyme M 7-mercaptoheptanoylthreonine-phosphate heterodisulfide; 3-Sulfopyruvate; D-arabino-Hex-3-ulose 6-phosphate; (2R)-O-Phospho-3-sulfolactate; (2R)-3-Sulfolactate; S-(Hydroxymethyl)glutathione; (R)-(Homo)2-citrate; 2-Oxopimelate; 2-Oxosuberate; 7-Oxoheptanoic acid; 7-Mercaptoheptanoic acid; 7-Mercaptoheptanoylthreonine; (-)-threo-Iso(homo)2-citrate; (R)-(Homo)3-citrate; (-)-threo-Iso(homo)3-citrate; 5-Methyl-H4SPT; Tetrahydrosarcinapterin; Coenzyme F420-3; Coenzyme F420-1; Coenzyme F420-0; 7,8-Didemethyl-8-hydroxy-5-deazariboflavin; (2S)-Lactyl-2-diphospho-5'-guanosine; (2S)-2-Phospholactate; cis-(Homo)2-aconitate; cis-(Homo)3-aconitate; gamma-Glutamyltyramine; (5-Formylfuran-3-yl)methyl phosphate; [5-(Aminomethyl)furan-3-yl]methyl phosphate; [5-(Aminomethyl)furan-3-yl]methyl diphosphate; (4-{4-[2-(gamma-L-Glutamylamino)ethyl]phenoxymethyl}furan-2-yl)methanamine; 5-Amino-5-(4-hydroxybenzyl)-6-(D-ribitylimino)-5,6-dihydrouracil; Dehydro coenzyme F420-0; Enolpyruvoyl-2-diphospho-5'-guanosine

Name of this pathway: Methane metabolism - Paenibacillus kribbensis
KEGG pathway pkb00680
Class: Metabolism > Energy metabolism

Methane is metabolized principally by methanotrophs and methanogens in the global carbon cycle. Methanotrophs consume methane as the only source of carbon, while methanogens produce methane as a metabolic byproduct. Methylotrophs, which are microorganisms that can obtain energy for growth by oxidizing one-carbon compounds, such as methanol and methane, are situated between methanotrophs and methanogens. Methanogens can obtain energy for growth by converting a limited number of substrates to methane under anaerobic conditions. Three types of methanogenic pathways are known: CO2 to methane, methanol to methane, and acetate to methane. Methanogens use 2-mercaptoethanesulfonate (CoM; coenzyme M) as the terminal methyl carrier in methanogenesis and have four enzymes for CoM biosynthesis. Coenzyme B-Coenzyme M heterodisulfide reductase (Hdr), requiring for the final reaction steps of methanogenic pathway, is divided into two types: cytoplasmic HdrABC in most methanogens and membrane-bound HdrED in Methanosarcina species. In methanotrophs and methyltrophs methane is oxidized to form formaldehyde, which is at the diverging point for further oxidation to CO2 for energy source and assimilation for biosynthesis. There are three pathways that convert formaldehyde to C2 or C3 compounds: serine pathway, ribulose monophosphate pathway, and xylulose monophosphate pathway. The first two pathways are found in prokaryotes and the third is found in yeast. As a special case of methylotrophs, various amines can be used as carbon sources in trimethylamine metabolism.

Modules complete in this genome:
  Serine biosynthesis, glycerate-3P => serine (M00020)
  Formaldehyde assimilation, ribulose monophosphate pathway (M00345)

Related pathways:
  Glycolysis / Gluconeogenesis; Pentose phosphate pathway; Glycine, serine and threonine metabolism; Lysine biosynthesis; Glyoxylate and dicarboxylate metabolism; Other carbon fixation pathways; Riboflavin metabolism; Folate biosynthesis; Nitrogen metabolism; Sulfur metabolism
